AMP biosynthesis via de novo pathway in Lacticaseibacillus thailandensis DSM 22698 = JCM 13996

Class: Purine metabolism. Proteins placed by automatic annotation (unreviewed entries).

Sub-pathway: AMP from IMP
Step 1 of 2: adenylosuccinate synthase (EC 6.3.4.4). Genes: purA (FD19_GL001271, A0A0R2C5I0)
  IMP + L-aspartate + GTP = N(6)-(1,2-dicarboxyethyl)-AMP + GDP + phosphate + 2 H(+) [RHEA:15753]
Step 2 of 2: adenylosuccinate lyase (EC 4.3.2.2). Genes: FD19_GL000112 (A0A0R2CHE2)
  N(6)-(1,2-dicarboxyethyl)-AMP = fumarate + AMP [RHEA:16853]
  (2S)-2-[5-amino-1-(5-phospho-beta-D-ribosyl)imidazole-4-carboxamido]succinate = 5-amino-1-(5-phospho-beta-D-ribosyl)imidazole-4-carboxamide + fumarate [RHEA:23920]
